Ribosome 30S subunit in Leptospira interrogans serovar Lai 56601

Genome GCF_000092565.1 (Spirochaetota); 21 of 21 orthologous groups present.

- RpsA, Ribosomal protein S1 (COG0539): LA_RS02720 (WP_000664814.1, 384 aa), LA_RS05245 (WP_000182263.1, 560 aa)
- RpsB, Ribosomal protein S2 (COG0052): LA_RS13470 (WP_000111480.1, 294 aa)
- RpsC, Ribosomal protein S3 (COG0092): LA_RS03130 (WP_000529953.1, 225 aa)
- RpsD, Ribosomal protein S4 or related protein (COG0522): LA_RS03230 (WP_000135260.1, 207 aa)
- RpsE, Ribosomal protein S5 (COG0098): LA_RS03185 (WP_000331210.1, 168 aa)
- RpsF, Ribosomal protein S6 (COG0360): LA_RS06925 (WP_001246923.1, 91 aa)
- RpsG, Ribosomal protein S7 (COG0049): LA_RS13935 (WP_000091209.1, 157 aa)
- RpsH, Ribosomal protein S8 (COG0096): LA_RS03170 (WP_000062824.1, 133 aa)
- RpsI, Ribosomal protein S9 (COG0103): LA_RS13900 (WP_001966744.1, 132 aa)
- RpsJ, Ribosomal protein S10 (COG0051): LA_RS03095 (WP_000918607.1, 102 aa)
- RpsK, Ribosomal protein S11 (COG0100): LA_RS03225 (WP_000752686.1, 136 aa)
- RpsL, Ribosomal protein S12 (COG0048): LA_RS13940 (WP_001142358.1, 124 aa)
- RpsM, Ribosomal protein S13 (COG0099): LA_RS03220 (WP_000090769.1, 125 aa)
- RpsN, Ribosomal protein S14 (COG0199): LA_RS03165 (WP_002153498.1, 61 aa)
- RpsO, Ribosomal protein S15P/S13E (COG0184): LA_RS03945 (WP_000562102.1, 88 aa)
- RpsP, Ribosomal protein S16 (COG0228): LA_RS09965 (WP_000240010.1, 88 aa)
- RpsQ, Ribosomal protein S17 (COG0186): LA_RS03145 (WP_000123883.1, 89 aa)
- RpsR, Ribosomal protein S18 (COG0238): LA_RS06935 (WP_001293444.1, 103 aa)
- RpsS, Ribosomal protein S19 (COG0185): LA_RS03120 (WP_000124500.1, 93 aa)
- RpsT, Ribosomal protein S20 (COG0268): LA_RS15445 (WP_001274025.1, 88 aa)
- RpsU, Ribosomal protein S21 (COG0828): LA_RS09275 (WP_000232823.1, 69 aa)
